Gut microbiome atlas model msp_1856: Galactose metabolism
Organism: unclassified Anaeroplasmataceae (metagenomic species pangenome msp_1856)
17 reactions.
The model file names no subsystems; reactions are grouped by the subsystem or pathway that their identifiers have in BiGG, VMH, KEGG or MetaCyc, so a group may be only a fragment of its pathway.

1. UDPglucose 4-epimerase (rxn00214), EC 5.1.3.2
   UDP-glucose <=> UDP-galactose  (cytosol)

2. UDP-D-galactopyranose furanomutase (rxn00358), EC 5.4.99.9
   UDP-galactose <=> UDP-D-galacto-1,4-furanose  (cytosol)

3. UDPglucose:alpha-D-galactose-1-phosphate uridylyltransferase (rxn00701), EC 2.7.7.12
   UDP-glucose + D-Galactose 1-phosphate <=> UDP-galactose + Glucose-1-phosphate  (cytosol)

4. Galactosylglycerol galactohydrolase (rxn00819), EC 3.2.1.22
   H2O + Galactosylglycerol => Glycerol + Galactose  (cytosol)

5. ATP:D-galactose 1-phosphotransferase (rxn00808), EC 2.7.1.6
   ATP + Galactose => ADP + D-Galactose 1-phosphate  (cytosol)

6. 1-alpha-D-Galactosyl-myo-inositol galactohydrolase (rxn00890), EC 3.2.1.22
   H2O + Galactinol => Galactose + L-Inositol  (cytosol)

7. Epimelibiose galactohydrolase (rxn00977), EC 3.2.1.22
   H2O + Epimelibiose => Galactose + D-Mannose  (cytosol)

8. Melibiitol galactohydrolase (rxn02093), EC 3.2.1.22
   H2O + Melibiitol => Galactose + Sorbitol  (cytosol)

9. ATP:D-tagatose-6-phosphate 1-phosphotransferase (rxn02314), EC 2.7.1.11, 2.7.1.144, 2.7.1.145, 2.7.1.56
   ATP + D-Tagatose 6-phosphate => ADP + D-Tagatose 1,6-biphosphate  (cytosol)

10. ITP:D-Tagatose 6-phosphate 1-phosphotransferase (rxn02317), EC 2.7.1.11
   ITP + D-Tagatose 6-phosphate <=> IDP + D-Tagatose 1,6-biphosphate  (cytosol)

11. CTP:D-Tagatose 6-phosphate 1-phosphotransferase (rxn02315), EC 2.7.1.11
   CTP + D-Tagatose 6-phosphate => CDP + D-Tagatose 1,6-biphosphate  (cytosol)

12. UTP:D-Tagatose 6-phosphate 1-phosphotransferase (rxn02316), EC 2.7.1.11
   UTP + D-Tagatose 6-phosphate => UDP + D-Tagatose 1,6-biphosphate  (cytosol)

13. a-galactosidase (stachyose) (rxn02596), EC 3.2.1.22
   H2O + Stachyose => Galactose + Melitose  (cytosol)

14. Raffinose galactohydrolase (rxn00818), EC 3.2.1.22
   H2O + Melitose => Sucrose + Galactose  (cytosol)

15. alpha-D-Glucoside glucohydrolase (rxn00575), EC 3.2.1.20, 3.2.1.26, 3.2.1.48
   H2O + Sucrose => D-Glucose + D-Fructose  (cytosol)

16. rxn03838, EC 3.2.1.22
   H2O + Manninotriose => Galactose + Melibiose  (cytosol)

17. alpha-D-Glucoside glucohydrolase (rxn00817), EC 3.2.1.20, 3.2.1.22
   H2O + Melibiose => D-Glucose + Galactose  (cytosol)